Reactions with no subsystem in Collinsella aerofaciens ERR1022416
Subsystem of AGORA2 Collinsella aerofaciens ERR1022416, a genome-scale metabolic model of Collinsella aerofaciens ERR1022416, version 2.01. It holds 8 reactions and 7 genes.

- ADP [cytosol] + 4 H+ [extracellular space] + phosphate [cytosol] => ATP [cytosol] + H2O [cytosol] + 3 H+ [cytosol]. ATP synthase (four protons for one ATP) (EC 3.6.3.14), encoded by unknown genes and ERR1022416.contigs.RAST.CDS.65 and ERR1022416.contigs.RAST.CDS.67 and unknown gene and ERR1022416.contigs.RAST.CDS.64 and ERR1022416.contigs.RAST.CDS.63 and ERR1022416.contigs.RAST.CDS.66 and unknown gene.
- Reduced ferredoxin + NADP+ => Oxidized ferredoxin + H+ + NADPH in the cytosol. frdo (EC 1.18.1.2), no gene assigned.
- Reduced ferredoxin => Oxidized ferredoxin + Hydrogen in the cytosol. hydrogen:ferredoxin oxidoreductase (EC 1.12.7.2), no gene assigned.
- H+ + Menaquinone 8 + NADH => Menaquinol 8 + NAD+ in the cytosol. NADH dehydrogenase (menaquinone-8 & 0 protons) (EC 1.6.5.3), encoded by ERR1022416.contigs.RAST.CDS.766.
- H+ + NADH + Ubiquinone-8 => NAD+ + Ubiquinol-8 in the cytosol. NADH dehydrogenase (ubiquinone-8 ) (EC 1.6.5.3), encoded by ERR1022416.contigs.RAST.CDS.766.
- 2-Demethylmenaquinone 8 + H+ + NADH => 2-Demethylmenaquinol 8 + NAD+ in the cytosol. NADH dehydrogenase (demethylmenaquinone-8 & 0 protons) (EC 1.6.5.3), encoded by ERR1022416.contigs.RAST.CDS.766.
- 2 H+ [cytosol] + Nitrate [cytosol] + Ubiquinol-8 [cytosol] => H2O [cytosol] + 2 H+ [extracellular space] + Nitrite [cytosol] + Ubiquinone-8 [cytosol]. Nitrate reductase (Ubiquinol-8) (EC 1.7.99.4), encoded by unknown genes and ERR1022416.contigs.RAST.CDS.437.
- 0.0030965 10-Formyltetrahydrofolate + 0.0030965 2-Demethylmenaquinone 8 + 0.0030965 5-Methyltetrahydrofolate + 0.0030965 acyl carrier protein + 0.025011 Peptidoglycan polymer (n subunits) + 0.0030965 Adenosylcobalamin + 0.42793 L-alanine + 0.0030965 S-Adenosyl-L-methionine + 0.2467 L-arginine + 0.20083 L-asparagine + 0.20083 L-aspartate + 40.1102 ATP + 0.0030965 calcium(2+) + 0.0030965 Chloride + 0.010648 cardiolipin (tetraoctadecanoyl, n-C18:0) + 0.010648 cardiolipin (14-methyl-hexadecanoyl, anteiso-C17) + 0.010648 cardiolipin (15-methyl-hexadecanoyl, iso-C17) + 0.0030965 CoA + 0.0030965 Co2+ + 0.084104 CTP + 0.0030965 Cu2+ + 0.076147 L-cysteine + 0.012789 dATP + 0.019249 dCTP + 0.019249 dGTP + DNA replication + 0.012789 dTTP + 0.0030965 FAD + 0.0030965 Fe2+ + 0.0030965 Fe3+ + 0.21909 L-glutamine + 0.21909 L-glutamate + 0.50987 Glycine + 0.001806 glycerol teichoic acid (n=45), linked, unsubstituted + 0.001806 glycerol teichoic acid (n=45), linked, D-ala substituted + 0.001806 glycerol teichoic acid (n=45), linked, glucose substituted + 0.0030965 Reduced glutathione + 0.13541 GTP + 35.5403 H2O + 0.079264 L-histidine + 0.2418 L-isoleucine + 0.0030965 potassium + 0.37539 L-leucine + 0.28544 L-lysine + 0.1278 L-methionine + 0.0030965 magnesium + 0.0030965 Mn2+ + 0.0030965 Menaquinone 8 + 0.0030965 NAD+ + 0.0030965 NADP+ + 0.010648 phosphatidylethanolamine (dioctadecanoyl, n-C18:0) + 0.010648 Phosphatidylethanolamine (14-methyl-hexadecanoyl, anteiso-C17) + 0.010648 Phosphatidylethanolamine (15-methyl-hexadecanoyl, iso-C17) + 0.010648 Phosphatidylglycerol (dioctadecanoyl, n-C18:0) + 0.010648 Phosphatidylglycerol (14-methyl-hexadecanoyl, anteiso-C17) + 0.010648 Phosphatidylglycerol (15-methyl-hexadecanoyl, iso-C17) + 0.15452 L-phenylalanine + 0.0030965 Protoheme + 0.18435 L-proline + Protein biosynthesis + 0.0030965 Putrescine + 0.0030965 Pyridoxal 5-phosphate + 0.0030965 Ubiquinone-8 + 0.0030965 Riboflavin + RNA transcription + 0.17946 L-serine + 0.0030965 Siroheme + 0.0030965 sulfate + 0.0030965 Spermidine + 0.001885 minor teichoic acid (acetylgalactosamine glucose phosphate, n=30) + 0.0030965 5,6,7,8-Tetrahydrofolate + 0.0030965 Thiamine diphosphate + 0.21107 L-threonine + 0.047202 L-tryptophan + 0.12068 L-tyrosine + 0.025011 Undecaprenyl diphosphate + 0.090832 UTP + 0.35223 L-valine + 0.0030965 Zinc => 0.025011 Peptidoglycan polymer (n-1 subunits) + 40 ADP + 0.0030965 apoprotein + Produced biomass + 0.0030965 Cobinamide + 0.0030965 5,6-Dimethylbenzimidazole + 40 H+ + 39.9969 phosphate + 0.48459 Diphosphate in the cytosol. bio1, no gene assigned.